(R)-mevalonate degradation in Flavobacterium macacae

Class: Metabolic intermediate metabolism. Proteins placed by automatic annotation (unreviewed entries).

Sub-pathway: (S)-3-hydroxy-3-methylglutaryl-CoA from (R)-mevalonate
Step 1 of 1: hydroxymethylglutaryl-CoA reductase (EC 1.1.1.88). Genes: EG849_02685 (A0A3P3WKW3)
  (R)-mevalonate + 2 NAD(+) + CoA = (3S)-3-hydroxy-3-methylglutaryl-CoA + 2 NADH + 2 H(+) [RHEA:14833]
